Sulfate assimilation in Dromas ardeola

Class: Sulfur metabolism. Proteins placed by automatic annotation (unreviewed entries).

Other members. Genes: Papss1 (DROARD_R12255, A0A7K5X9Z1), Papss2 (DROARD_R05202, A0A7K5XAF5)
